# DNA replication - Thalassospira tepidiphila
KEGG pathway ttb03030
Organism: Thalassospira tepidiphila (Prokaryotes > Bacteria > Alphaproteobacteria > Thalassospira)
Projected from a reference pathway through KEGG orthologs, so not all of it need apply to this organism.
Only part of this genome's gene assignments is listed here.
Class: Genetic Information Processing > Replication and repair

Genes:
* ligA (MACH01_28930): DNA ligase (NAD+) [K01972; EC 6.5.1.2]
* dnaG (MACH01_30050): DNA primase [K02316; EC 2.7.7.101]
* MACH01_36390: DNA polymerase I [K02335; EC 2.7.7.7]
* holA (MACH01_37040): DNA polymerase III subunit delta [K02340; EC 2.7.7.7]
* MACH01_37250: DNA polymerase III subunit epsilon [K02342; EC 2.7.7.7]
* dnaX (MACH01_01060): DNA polymerase III subunit gamma/tau [K02343; EC 2.7.7.7]
* rnhA (MACH01_32620): ribonuclease HI [K03469; EC 3.1.26.4]
* rnhB (MACH01_31910): ribonuclease HII [K03470; EC 3.1.26.4]
